Peptidoglycan biosynthesis in Halobacillus salinus

Class: Cell wall biogenesis. Proteins placed by automatic annotation (unreviewed entries).

Member: D-alanine--D-alanine ligase (EC 6.3.2.4). Genes: ddlA (E4663_00505, A0A4Z0H0M2), ddl (E4663_05800, A0A4Z0H5U4)
  2 D-alanine + ATP = D-alanyl-D-alanine + ADP + phosphate + H(+) [RHEA:11224]
Member: UDP-N-acetylmuramate dehydrogenase (EC 1.3.1.98). Genes: murB (E4663_13010, A0A4Z0GZT6)
  UDP-N-acetyl-alpha-D-muramate + NADP(+) = UDP-N-acetyl-3-O-(1-carboxyvinyl)-alpha-D-glucosamine + NADPH + H(+) [RHEA:12248]
Member: glutamate racemase (EC 5.1.1.3). Genes: racE (E4663_03725, A0A4Z0H2F6)
  L-glutamate = D-glutamate [RHEA:12813]
Member: UDP-N-acetylmuramoyl-L-alanine--D-glutamate ligase (EC 6.3.2.9). Genes: murD (E4663_08425, A0A4Z0H7T5)
  UDP-N-acetyl-alpha-D-muramoyl-L-alanine + D-glutamate + ATP = UDP-N-acetyl-alpha-D-muramoyl-L-alanyl-D-glutamate + ADP + phosphate + H(+) [RHEA:16429]
Member: UDP-N-acetylglucosamine 1-carboxyvinyltransferase (EC 2.5.1.7). Genes: murA (E4663_15705, A0A4Z0GY88), murA (E4663_15870, A0A4Z0GYC6)
  phosphoenolpyruvate + UDP-N-acetyl-alpha-D-glucosamine = UDP-N-acetyl-3-O-(1-carboxyvinyl)-alpha-D-glucosamine + phosphate [RHEA:18681]
Member: UDP-N-acetylmuramate--L-alanine ligase (EC 6.3.2.8). Genes: murC (E4663_03200, A0A4Z0H0U7)
  UDP-N-acetyl-alpha-D-muramate + L-alanine + ATP = UDP-N-acetyl-alpha-D-muramoyl-L-alanine + ADP + phosphate + H(+) [RHEA:23372]
Member: UDP-N-acetylmuramoyl-L-alanyl-D-glutamate--2,6-diaminopimelate ligase (EC 6.3.2.13). Genes: murE (E4663_08440, A0A4Z0H3L3)
  UDP-N-acetyl-alpha-D-muramoyl-L-alanyl-D-glutamate + meso-2,6-diaminopimelate + ATP = UDP-N-acetyl-alpha-D-muramoyl-L-alanyl-gamma-D-glutamyl-meso-2,6-diaminopimelate + ADP + phosphate + H(+) [RHEA:23676]
Member: UDP-N-acetylmuramoyl-tripeptide--D-alanyl-D-alanine ligase (EC 6.3.2.10). Genes: murF (E4663_08435, A0A4Z0H556)
  D-alanyl-D-alanine + UDP-N-acetyl-alpha-D-muramoyl-L-alanyl-gamma-D-glutamyl-meso-2,6-diaminopimelate + ATP = UDP-N-acetyl-alpha-D-muramoyl-L-alanyl-gamma-D-glutamyl-meso-2,6-diaminopimeloyl-D-alanyl-D-alanine + ADP + phosphate + H(+) [RHEA:28374]
Member: phospho-N-acetylmuramoyl-pentapeptide-transferase (EC 2.7.8.13). Genes: mraY (E4663_08430, A0A4Z0H7J8)
  UDP-N-acetyl-alpha-D-muramoyl-L-alanyl-gamma-D-glutamyl-meso-2,6-diaminopimeloyl-D-alanyl-D-alanine + di-trans,octa-cis-undecaprenyl phosphate = di-trans,octa-cis-undecaprenyl diphospho-N-acetyl-alpha-D-muramoyl-L-alanyl-D-glutamyl-meso-2,6-diaminopimeloyl-D-alanyl-D-alanine + UMP [RHEA:28386]
Member: undecaprenyldiphospho-muramoylpentapeptide beta-N-acetylglucosaminyltransferase (EC 2.4.1.227). Genes: murG (E4663_10410, A0A4Z0H9K3)
  di-trans,octa-cis-undecaprenyl diphospho-N-acetyl-alpha-D-muramoyl-L-alanyl-D-glutamyl-meso-2,6-diaminopimeloyl-D-alanyl-D-alanine + UDP-N-acetyl-alpha-D-glucosamine = di-trans,octa-cis-undecaprenyl diphospho-[N-acetyl-alpha-D-glucosaminyl-(1->4)]-N-acetyl-alpha-D-muramoyl-L-alanyl-D-glutamyl-meso-2,6-diaminopimeloyl-D-alanyl-D-alanine + UDP + H(+) [RHEA:31227]
Other members. Genes: E4663_15355 (A0A4Z0GW71), E4663_17610 (A0A4Z0GWI8), murE (E4663_18180, A0A4Z0GX22), E4663_17145 (A0A4Z0GXB1), amj (E4663_01485, A0A4Z0GZR8), E4663_04655 (A0A4Z0H1P5), E4663_05085 (A0A4Z0H1Y4), E4663_08450 (A0A4Z0H4H7), E4663_08445 (A0A4Z0H5I0), E4663_05590 (A0A4Z0H5P4)
